FMN biosynthesis in Exiguobacterium sp. AT1b

Class: Cofactor biosynthesis. Proteins placed by automatic annotation (unreviewed entries).

Sub-pathway: FMN from riboflavin (ATP route)
Step 1 of 1: riboflavin kinase (EC 2.7.1.26); FAD synthase (EC 2.7.7.2). Genes: EAT1b_2959 (C4L6J4)
  riboflavin + ATP = FMN + ADP + H(+) [RHEA:14357]
  FMN + ATP + H(+) = FAD + diphosphate [RHEA:17237]
